Phosphatidylglycerol biosynthesis in Blastocystis sp. ATCC 50177/Nand II

Class: Phospholipid metabolism. Proteins placed by automatic annotation (unreviewed entries).

Sub-pathway: phosphatidylglycerol from CDP-diacylglycerol
Step 1 of 2: CDP-diacylglycerol--glycerol-3-phosphate 1-phosphatidyltransferase (EC 2.7.8.5). Genes: AV274_4998 (A0A196S8G5), AV274_3190 (A0A196SDH1)
  a CDP-1,2-diacyl-sn-glycerol + sn-glycerol 3-phosphate = a 1,2-diacyl-sn-glycero-3-phospho-(1'-sn-glycero-3'-phosphate) + CMP + H(+) [RHEA:12593]
